Organism: Streptomyces sviceus ATCC 29083. Proteins placed by automatic annotation (unreviewed entries).

Sub-pathway: D-xylulose 5-phosphate from L-arabinose (bacterial route)
Step 1 of 3: L-arabinose isomerase (EC 5.3.1.4). Genes: araA (SSEG_07003, B5I630)
  beta-L-arabinopyranose = L-ribulose [RHEA:14821]
Step 2 of 3: ribulokinase (EC 2.7.1.16). Genes: araB (SSEG_07002, B5I629)
  D-ribulose + ATP = D-ribulose 5-phosphate + ADP + H(+) [RHEA:17601]
  L-ribulose + ATP = L-ribulose 5-phosphate + ADP + H(+) [RHEA:22072]

Pathway: L-arabinose degradation via L-ribulose (carbohydrate degradation) in Streptomyces sviceus ATCC 29083.
